Organism: Gordonia neofelifaecis NRRL B-59395. Proteins placed by automatic annotation (unreviewed entries).

Sub-pathway: CDP-diacylglycerol from sn-glycerol 3-phosphate
Step 3 of 3: phosphatidate cytidylyltransferase (EC 2.7.7.41). Genes: SCNU_08188 (F1YIC3)
  a 1,2-diacyl-sn-glycero-3-phosphate + CTP + H(+) = a CDP-1,2-diacyl-sn-glycerol + diphosphate [RHEA:16229]

Pathway: CDP-diacylglycerol biosynthesis (phospholipid metabolism) in Gordonia neofelifaecis NRRL B-59395.
